# Axon guidance - Pteronotus mesoamericanus (Parnell's mustached bat)
KEGG pathway ppam04360
Organism: Pteronotus mesoamericanus (Parnell's mustached bat) (Eukaryotes > Animals > Mammals > Chiroptera)
Derived from the reference map by orthology, which does not show that the pathway is active here.
Class: Organismal Systems > Development and regeneration

Axon guidance represents a key stage in the formation of neuronal network. Axons are guided by a variety of guidance factors, such as netrins, ephrins, Slits, and semaphorins. These guidance cues are read by growth cone receptors, and signal transduction pathways downstream of these receptors converge onto the Rho GTPases to elicit changes in cytoskeletal organization that determine which way the growth cone will turn.

Interactions and regulation (reference wiring, genes placed by orthology)
- Key: -> activation, -| inhibition, => induced expression, =| repressed expression, --- binding, -+- dissociation, ..> indirect effect, -/- lost interaction, ... state change.
- NTNG1 --- LRRC4C
- NTN1 -> DCC; the complex of DCC + UNC5B group (UNC5B, UNC5D, UNC5C, UNC5A)
- DCC -> PLCG1/PLCG2
- DCC -> PTK2 (phosphorylation)
- DCC --- NCK1
- NCK1 --- PAK1 group (PAK1, PAK2, PAK3, PAK4, PAK5, PAK6, 129073649 [PAK2])
- PTK2 -> FYN; SRC
- SRC -> RAC1 group (RAC1, RAC2, RAC3, 129078413 [RAC1]); CDC42
- CDC42 -> PAK1 group; ABLIM1/ABLIM2/ABLIM3
- RAC1 group -> PAK1 group; ABLIM1/ABLIM2/ABLIM3
- FYN -> RAC1 group; CDC42
- FYN -| RHOA/129085967 [RHOA]/129074464 [RHOA]
- RHOA/129085967 [RHOA]/129074464 [RHOA] -> ROCK1/ROCK2
- PLCG1/PLCG2 -> Calcium cation (indirect effect)
- Calcium cation -> PPP3CC group (PPP3CC, PPP3CB, PPP3CA, PPP3R2, PPP3R1)
- PPP3CC group -> NFATC2/NFATC3/NFATC4 (dephosphorylation)
- NTNG2 --- LRRC4
- RGMA -> NEO1
- RGMA -| LRIG2
- NEO1 -> PTK2
- NEO1 --- ARHGEF12
- PTK2 -> RHOA/129085967 [RHOA]/129074464 [RHOA] (indirect effect)
- ROCK1/ROCK2 -> MYL9 group (MYL9, 129083566 [MYL9], 129068771 [MYL12], 129076246 [MYL12], 129078611 [MYL12], 129078613 [MYL12], 129074248 [MYL12]) (phosphorylation)
- LRIG2 --- NEO1
- PTK2 -> DCC; UNC5B group (phosphorylation)
- UNC5B group --- PTPN11
- SRC -> DCC; UNC5B group (phosphorylation)
- EFNA1 group (EFNA1, EFNA3, EFNA4, EFNA5, EFNA2) -> RASA1; FYN; EPHA1 group (EPHA1, EPHA2, EPHA3, EPHA4, EPHA5, EPHA6, EPHA7, EPHA8)
- EPHA1 group -> ABL1; RASA1; NGEF
- NGEF -> RHOA/129085967 [RHOA]/129074464 [RHOA]
- NGEF -| RAC1 group; CDC42
- RASA1 -| HRAS/KRAS/NRAS
- HRAS/KRAS/NRAS -> MAPK3/MAPK1 (indirect effect)
- ABL1 -> ENAH
- EFNB1/EFNB2/EFNB3 -> NCK2; EPHB1 group (EPHB1, EPHB2, EPHB3, EPHB4, EPHB6)
- EFNB1/EFNB2/EFNB3 --- RGS3
- RGS3 -| GNAI1/GNAI3/GNAI2
- NCK2 -> PTK2
- EPHB1 group -> ABL1; RASA1; NGEF
- CXCL12 -> CXCR4
- CXCR4 -> GNAI1/GNAI3/GNAI2
- SLIT1 -> ROBO2; ROBO1
- ROBO1 -> SRGAP2/SRGAP1/SRGAP3; the complex of NCK2 + PAK1 group
- the complex of NCK2 + PAK1 group -> RAC1 group
- SRGAP2/SRGAP1/SRGAP3 -| CDC42
- ROBO2 -> SRGAP2/SRGAP1/SRGAP3; the complex of NCK2 + PAK1 group
- SLIT2 -> ROBO2; ROBO1
- ROBO3 -| ROBO1
- ABL1 -> ENAH; ROBO2; ROBO1 (phosphorylation)
- PAK1 group --- NCK2
- SEMA3G group (SEMA3G, SEMA3E, SEMA3C, SEMA3A, SEMA3D, SEMA3F, SEMA3B) -> NRP1
- L1CAM -> NRP1
- FES -> PLXNA1 group (PLXNA1, PLXNA2, PLXNA4, PLXNA3); the complex of DPYSL2 + DPYSL5 (phosphorylation)
- PLXNA1 group -> RAC1 group
- PLXNA1 group --- RND1; NRP1
- PAK1 group -> LIMK1/LIMK2 (phosphorylation)
- LIMK1/LIMK2 -| CFL1/CFL2/129073959 [CFL] (phosphorylation)
- RND1 -| RHOA/129085967 [RHOA]/129074464 [RHOA]
- FYN -> PLXNA1 group; CDK5 (phosphorylation)
- CDK5 -> DPYSL2 (phosphorylation)
- RHOD -| RND1
- RHOD --- PLXNA1 group
- DPYSL5 --- DPYSL2
- GSK3B -> DPYSL2 (phosphorylation)
- SEMA4D group (SEMA4D, SEMA4A, SEMA4G, SEMA4F, SEMA4B, SEMA4C) -> PLXNB2/PLXNB3/PLXNB1
- PLXNB2/PLXNB3/PLXNB1 -| RAC1 group; RRAS
- PLXNB2/PLXNB3/PLXNB1 --- MET; RND1; ARHGEF12
- RRAS -> RHOA/129085967 [RHOA]/129074464 [RHOA]
- RHOA/129085967 [RHOA]/129074464 [RHOA] -> RAF1 (indirect effect)
- ARHGEF12 -> RHOA/129085967 [RHOA]/129074464 [RHOA]
- RND1 -> RHOA/129085967 [RHOA]/129074464 [RHOA]
- SEMA7A -> PLXNC1; ITGB1
- ITGB1 -> PTK2 (indirect effect)
- PTK2 -> MAPK3/MAPK1 (indirect effect)
- SHH -> PTCH1; BOC
- PTCH1 -> SMO
- SMO -> PRKCA
- SMO -> Calcium cation (indirect effect)
- Calcium cation -> PRKCA
- PRKCA -> ILK (phosphorylation)
- BOC -> SMO
- SMO -> FYN/SRC (phosphorylation, indirect effect)
- WNT5A/WNT5B -> FZD3; RYK
- RYK -> Calcium cation (indirect effect)
- Calcium cation -> CAMK2D group (CAMK2D, CAMK2B, CAMK2G, CAMK2A)
- FZD3 -> Calcium cation (indirect effect)
- WNT4 -> FZD3
- FZD3 -> PIK3CD group (PIK3CD, PIK3CA, PIK3CB, PIK3R2, PIK3R3, PIK3R1) (indirect effect)
- PIK3CD group -> PDPK1 (indirect effect)
- PDPK1 -> the complex of PRKCZ + PARD6A/PARD6B/PARD6G + PARD3 (indirect effect)
- the complex of PRKCZ + PARD6A/PARD6B/PARD6G + PARD3 -| GSK3B (phosphorylation)
- the complex of BMP7 + GDF7 -> the complex of BMPR1B + BMPR2
- the complex of BMPR1B + BMPR2 -> LIMK1
- LIMK1 -| CFL1/CFL2/129073959 [CFL] (phosphorylation)
- TRPC1 group (TRPC1, TRPC3, TRPC4, TRPC5, TRPC6) -> BMPR2
- PPP3CC group -> SSH3/SSH2/SSH1
- SSH3/SSH2/SSH1 -> CFL1/CFL2/129073959 [CFL] (dephosphorylation)
- PARD3 --- the complex of PRKCZ + PARD6A/PARD6B/PARD6G

Genes
- NTNG1 (129063658): netrin-G1 isoform X1 [K07522]
- NTNG2 (129079194): netrin-G2 [K16359]
- LRRC4C (129080454): leucine-rich repeat-containing protein 4C [K07523]
- LRRC4 (129063447): leucine-rich repeat-containing protein 4 [K16351]
- NTN1 (129068816): netrin-1 [K06843]
- NTN3 (129083371): netrin-3 [K06844]
- NTN4 (129071407): netrin-4 isoform X1 [K06845]
- DCC (129078727): netrin receptor DCC [K06765]
- PLCG1 (129070698): 1-phosphatidylinositol 4,5-bisphosphate phosphodiesterase gamma-1 [K01116; EC 3.1.4.11]
- PLCG2 (129075160): 1-phosphatidylinositol 4,5-bisphosphate phosphodiesterase gamma-2 [K05859; EC 3.1.4.11]
- TRPC1 (129079897): short transient receptor potential channel 1 [K04964]
- TRPC3 (129062505): short transient receptor potential channel 3 isoform X1 [K04966]
- TRPC4 (129081146): short transient receptor potential channel 4 isoform X1 [K04967]
- TRPC5 (129076174): short transient receptor potential channel 5 [K04968]
- TRPC6 (129086037): short transient receptor potential channel 6 [K04969]
- PPP3CC (129075010): serine/threonine-protein phosphatase 2B catalytic subunit gamma isoform isoform X1 [K04348; EC 3.1.3.16]
- PPP3CB (129069877): serine/threonine-protein phosphatase 2B catalytic subunit beta isoform isoform X1 [K04348; EC 3.1.3.16]
- PPP3CA (129085325): protein phosphatase 3 catalytic subunit alpha isoform X1 [K04348; EC 3.1.3.16]
- PPP3R2 (129079661): calcineurin subunit B type 2 [K06268]
- PPP3R1 (129081330): calcineurin subunit B type 1 [K06268]
- NFATC2 (129070613): nuclear factor of activated T-cells, cytoplasmic 2 isoform X1 [K17332]
- NFATC3 (129075257): nuclear factor of activated T-cells, cytoplasmic 3 isoform X1 [K17333]
- NFATC4 (129074067): nuclear factor of activated T-cells, cytoplasmic 4 isoform X1 [K17334]
- PTK2 (129084348): focal adhesion kinase 1 isoform X1 [K05725; EC 2.7.10.2]
- FYN (129067708): tyrosine-protein kinase Fyn isoform X1 [K05703; EC 2.7.10.2]
- SRC (129070719): proto-oncogene tyrosine-protein kinase Src isoform X1 [K05704; EC 2.7.10.2]
- 129078413: ras-related C3 botulinum toxin substrate 1-like [K04392]
- RAC1 (129068140): ras-related C3 botulinum toxin substrate 1 isoform X1 [K04392]
- RAC2 (129071250): ras-related C3 botulinum toxin substrate 2 [K07860]
- RAC3 (129086649): ras-related C3 botulinum toxin substrate 3 isoform X1 [K07861]
- CDC42 (129069153): cell division control protein 42 homolog isoform X1 [K04393]
- ABLIM1 (129077195): actin-binding LIM protein 1 isoform X1 [K07520]
- ABLIM2 (129077509): actin-binding LIM protein 2 isoform X1 [K07520]
- ABLIM3 (129066561): actin-binding LIM protein 3 isoform X1 [K07520]
- NCK1 (129088351): cytoplasmic protein NCK1 isoform X1 [K07365]
- PAK1 (129072772): serine/threonine-protein kinase PAK 1 [K04409; EC 2.7.11.1]
- PAK2 (129071792): serine/threonine-protein kinase PAK 2 [K04410; EC 2.7.11.1]
- 129073649: p21-activated kinase 2 [K04410; EC 2.7.11.1]
- PAK3 (129076178): serine/threonine-protein kinase PAK 3 isoform X1 [K05733; EC 2.7.11.1]
- PAK4 (129076651): serine/threonine-protein kinase PAK 4 isoform X1 [K05734; EC 2.7.11.1]
- PAK5 (129070859): serine/threonine-protein kinase PAK 5 isoform X1 [K05736; EC 2.7.11.1]
- PAK6 (129064359): serine/threonine-protein kinase PAK 6 [K05735; EC 2.7.11.1]
- 129085967: LOW QUALITY PROTEIN: transforming protein RhoA-like [K04513]
- RHOA (129087688): transforming protein RhoA [K04513]
- 129074464: transforming protein RhoA-like isoform X1 [K04513]
- ROCK1 (129078629): rho-associated protein kinase 1 isoform X1 [K04514; EC 2.7.11.39]
- ROCK2 (129067577): rho-associated protein kinase 2 isoform X1 [K17388; EC 2.7.11.39]
- UNC5B (129069911): netrin receptor UNC5B isoform X1 [K07521]
- UNC5D (129064825): netrin receptor UNC5D isoform X1 [K07521]
- UNC5C (129085344): netrin receptor UNC5C [K07521]
- UNC5A (129066335): netrin receptor UNC5A [K07521]
- PTPN11 (129087362): tyrosine-protein phosphatase non-receptor type 11 isoform X1 [K07293; EC 3.1.3.48]
- RGMA (129061270): repulsive guidance molecule A [K23096]
- NEO1 (129063170): neogenin isoform X1 [K06766]
- 129083566: myosin regulatory light polypeptide 9-like isoform X1 [K12755]
- MYL9 (129070464): myosin regulatory light polypeptide 9 [K12755]
- 129068771: myosin regulatory light polypeptide 9-like [K12757]
- 129076246: myosin regulatory light chain 12B [K12757]
- 129078611: myosin regulatory light chain 12B [K12757]
- 129078613: myosin regulatory light polypeptide 9 isoform X1 [K12757]
- 129074248: myosin regulatory light polypeptide 9-like [K12757]
- ARHGEF12 (129085990): rho guanine nucleotide exchange factor 12 isoform X1 [K07532]
- LRIG2 (129063880): leucine-rich repeats and immunoglobulin-like domains protein 2 [K24609]
- EFNA1 (129062187): ephrin-A1 isoform X1 [K05462]
- EFNA3 (129062396): ephrin-A3 [K05462]
- EFNA4 (129062397): ephrin-A4 isoform X1 [K05462]
- EFNA5 (129083924): ephrin-A5 isoform X1 [K05462]
- EFNA2 (129080087): ephrin-A2 [K05462]
- EFNB1 (129071066): ephrin-B1 [K05463]
- EFNB2 (129071205): ephrin-B2 [K05463]
- EFNB3 (129072180): ephrin-B3 [K05463]
- EPHA1 (129063370): ephrin type-A receptor 1 [K05102; EC 2.7.10.1]
- EPHA2 (129075629): ephrin type-A receptor 2 [K05103; EC 2.7.10.1]
- EPHA3 (129079955): ephrin type-A receptor 3 isoform X1 [K05104; EC 2.7.10.1]
- EPHA4 (129080316): ephrin type-A receptor 4 isoform X1 [K05105; EC 2.7.10.1]
- EPHA5 (129065540): ephrin type-A receptor 5 isoform X1 [K05106; EC 2.7.10.1]
- EPHA6 (129073731): ephrin type-A receptor 6 isoform X1 [K05107; EC 2.7.10.1]
- EPHA7 (129067640): ephrin type-A receptor 7 isoform X1 [K05108; EC 2.7.10.1]
- EPHA8 (129068972): ephrin type-A receptor 8 [K05109; EC 2.7.10.1]
- EPHB1 (129088276): ephrin type-B receptor 1 [K05110; EC 2.7.10.1]
- EPHB2 (129068977): ephrin type-B receptor 2 [K05111; EC 2.7.10.1]
- EPHB3 (129079967): ephrin type-B receptor 3 isoform X1 [K05112; EC 2.7.10.1]
- EPHB4 (129083809): ephrin type-B receptor 4 [K05113; EC 2.7.10.1]
- EPHB6 (129063452): ephrin type-B receptor 6 [K05114; EC 2.7.10.1]
- ABL1 (129079203): tyrosine-protein kinase ABL1 isoform X1 [K06619; EC 2.7.10.2]
- ENAH (129073003): protein enabled homolog isoform X1 [K05746]
- RASA1 (129074666): ras GTPase-activating protein 1 isoform X1 [K04352]
- NGEF (129068906): ephexin-1 isoform X1 [K07525]
- HRAS (129073113): GTPase HRas isoform X1 [K02833]
- KRAS (129084969): GTPase KRas isoform X1 [K07827]
- NRAS (129063946): GTPase NRas [K07828]
- MAPK3 (129078069): mitogen-activated protein kinase 3 [K04371; EC 2.7.11.24]
- MAPK1 (129086248): mitogen-activated protein kinase 1 [K04371; EC 2.7.11.24]
- NCK2 (129080410): cytoplasmic protein NCK2 [K19862]
- RGS3 (129079330): regulator of G-protein signaling 3 isoform X1 [K07524]
- CXCL12 (129073182): stromal cell-derived factor 1 isoform X1 [K10031]
- CXCR4 (129061872): C-X-C chemokine receptor type 4 [K04189]
- GNAI1 (129063302): guanine nucleotide-binding protein G(i) subunit alpha-1 [K04630]
- GNAI3 (129063882): guanine nucleotide-binding protein G(i) subunit alpha-3 [K04630]
- GNAI2 (129087786): guanine nucleotide-binding protein G(i) subunit alpha-2 [K04630]
- SLIT1 (129077271): slit homolog 1 protein [K06838]
- SLIT2 (129077549): slit homolog 2 protein isoform X1 [K06839]
- SLIT3 (129066491): slit homolog 3 protein isoform X1 [K06850]
- ROBO1 (129079944): roundabout homolog 1 [K06753]
- ROBO2 (129079942): roundabout homolog 2 [K06754]
- ROBO3 (129086303): roundabout homolog 3 [K06755]
- SRGAP2 (129062344): SLIT-ROBO Rho GTPase-activating protein 2 isoform X1 [K07526]
- SRGAP1 (129075843): SLIT-ROBO Rho GTPase-activating protein 1 isoform X1 [K07526]
- SRGAP3 (129088306): SLIT-ROBO Rho GTPase-activating protein 3 isoform X1 [K07526]
- SEMA3G (129088408): semaphorin-3G [K06840]
- SEMA3E (129062975): semaphorin-3E [K06840]
- SEMA3C (129063350): semaphorin-3C [K06840]
- SEMA3A (129063498): semaphorin-3A [K06840]
- SEMA3D (129063517): semaphorin-3D isoform X1 [K06840]
- SEMA3F (129087702): semaphorin-3F isoform X1 [K06840]
- SEMA3B (129087709): semaphorin-3B isoform X1 [K06840]
- PLXNA1 (129081633): plexin-A1 isoform X1 [K06820]
- PLXNA2 (129062316): plexin-A2 [K06820]
- PLXNA4 (129063549): plexin-A4 isoform X1 [K06820]
- PLXNA3 (129074373): plexin-A3 isoform X1 [K06820]
- NRP1 (129077763): neuropilin-1 isoform X1 [K06724]
- L1CAM (129074336): neural cell adhesion molecule L1 [K06550]
- LIMK1 (129083413): LIM domain kinase 1 [K05743; EC 2.7.11.1]
- LIMK2 (129087429): LIM domain kinase 2 isoform X1 [K05744; EC 2.7.11.1]
- CFL1 (129068389): cofilin-1 [K05765]
- 129073959: cofilin-1-like [K05765]
- CFL2 (129080907): cofilin-2 [K05765]
- RHOD (129068365): rho-related GTP-binding protein RhoD isoform X1 [K07530]
- RND1 (129084674): rho-related GTP-binding protein Rho6 [K07531]
- FES (129073893): tyrosine-protein kinase Fes/Fps [K07527; EC 2.7.10.2]
- DPYSL5 (129064995): dihydropyrimidinase-related protein 5 [K07529]
- DPYSL2 (129075026): dihydropyrimidinase-related protein 2 isoform X1 [K07528]
- CDK5 (129086762): cyclin-dependent kinase 5 [K02090; EC 2.7.11.22]
- GSK3B (129069640): glycogen synthase kinase-3 beta isoform X1 [K03083; EC 2.7.11.26]
- SEMA4D (129082355): semaphorin-4D isoform X1 [K06521]
- SEMA4A (129062418): semaphorin-4A [K06521]
- SEMA4G (129077122): semaphorin-4G [K06521]
- SEMA4F (129086825): semaphorin-4F [K06521]
- SEMA4B (129073915): semaphorin-4B [K06521]
- SEMA4C (129080549): semaphorin-4C [K06521]
- SEMA5B (129071705): semaphorin-5B isoform X1 [K06841]
- SEMA5A (129074538): semaphorin-5A isoform X1 [K06841]
- SEMA6C (129062423): semaphorin-6C isoform X1 [K06842]
- SEMA6A (129083884): semaphorin-6A isoform X1 [K06842]
- SEMA6D (129064273): semaphorin-6D [K06842]
- SEMA6B (129078167): semaphorin-6B [K06842]
- PLXNB2 (129068301): plexin-B2 [K06821]
- PLXNB3 (129074332): plexin-B3 [K06821]
- PLXNB1 (129087722): plexin-B1 [K06821]
- MET (129063382): hepatocyte growth factor receptor isoform X1 [K05099; EC 2.7.10.1]
- RAF1 (129088423): RAF proto-oncogene serine/threonine-protein kinase isoform X1 [K04366; EC 2.7.11.1]
- RRAS (129082806): ras-related protein R-Ras [K07829]
- SEMA7A (129064069): semaphorin-7A [K06529]
- PLXNC1 (129075953): plexin-C1 [K06572]
- ITGB1 (129077762): integrin beta-1 isoform X1 [K05719]
- SHH (129071477): sonic hedgehog protein isoform X1 [K11988]
- PTCH1 (129082371): protein patched homolog 1 isoform X1 [K06225]
- SMO (129063413): smoothened homolog [K06226]
- PRKCA (129070225): protein kinase C alpha type [K02677; EC 2.7.11.13]
- ILK (129076407): integrin-linked protein kinase [K06272; EC 2.7.11.1]
- BOC (129073672): brother of CDO [K20020]
- WNT5A (129088518): protein Wnt-5a [K00444]
- WNT5B (129073424): protein Wnt-5b [K00444]
- FZD3 (129072540): frizzled-3 [K02329]
- RYK (129088343): tyrosine-protein kinase RYK isoform X1 [K05128; EC 2.7.10.1]
- CAMK2D (129062638): calcium/calmodulin-dependent protein kinase type II subunit delta isoform X1 [K04515; EC 2.7.11.17]
- CAMK2B (129068934): calcium/calmodulin-dependent protein kinase type II subunit beta isoform X1 [K04515; EC 2.7.11.17]
- CAMK2G (129069869): calcium/calmodulin-dependent protein kinase type II subunit gamma isoform X1 [K04515; EC 2.7.11.17]
- CAMK2A (129066548): calcium/calmodulin-dependent protein kinase type II subunit alpha isoform X1 [K04515; EC 2.7.11.17]
- WNT4 (129068971): protein Wnt-4 [K00408]
- PIK3CD (129075675): phosphatidylinositol 4,5-bisphosphate 3-kinase catalytic subunit delta isoform isoform X1 [K00922; EC 2.7.1.153]
- PIK3CA (129076577): phosphatidylinositol 4,5-bisphosphate 3-kinase catalytic subunit alpha isoform [K00922; EC 2.7.1.153]
- PIK3CB (129088291): phosphatidylinositol 4,5-bisphosphate 3-kinase catalytic subunit beta isoform [K00922; EC 2.7.1.153]
- PIK3R2 (129074969): phosphatidylinositol 3-kinase regulatory subunit beta [K02649]
- PIK3R3 (129069407): phosphatidylinositol 3-kinase regulatory subunit gamma isoform X1 [K02649]
- PIK3R1 (129074590): phosphatidylinositol 3-kinase regulatory subunit alpha isoform X1 [K02649]
- PDPK1 (129083615): 3-phosphoinositide-dependent protein kinase 1 isoform X1 [K06276; EC 2.7.11.1]
- PARD3 (129077765): partitioning defective 3 homolog isoform X1 [K04237]
- PRKCZ (129079095): protein kinase C zeta type isoform X1 [K18952; EC 2.7.11.13]
- PARD6A (129075131): partitioning defective 6 homolog alpha [K06093]
- PARD6B (129070617): partitioning defective 6 homolog beta [K06093]
- PARD6G (129078927): partitioning defective 6 homolog gamma [K06093]
- SSH3 (129068363): protein phosphatase Slingshot homolog 3 isoform X1 [K05766; EC 3.1.3.16, 3.1.3.48]
- SSH2 (129070324): protein phosphatase Slingshot homolog 2 isoform X1 [K05766; EC 3.1.3.16, 3.1.3.48]
- SSH1 (129087437): protein phosphatase Slingshot homolog 1 [K05766; EC 3.1.3.16, 3.1.3.48]
- BMP7 (129070409): bone morphogenetic protein 7 [K16621]
- GDF7 (129065187): growth/differentiation factor 7 [K20013]
- BMPR2 (129080418): bone morphogenetic protein receptor type-2 [K04671; EC 2.7.11.30]
- BMPR1B (129085345): bone morphogenetic protein receptor type-1B isoform X1 [K13578; EC 2.7.11.30]

Compounds on the reference map, across all species
Calcium cation

Related pathways
- MAPK signaling pathway; Cytokine-cytokine receptor interaction; Wnt signaling pathway; Regulation of actin cytoskeleton
